A KEGG organism pathway
Organism: Edwardsiella hoshinae (Prokaryotes > Bacteria > Enterobacteria > Edwardsiella)
Derived from the reference map by orthology, which does not show that the pathway is active here.
Only part of this genome's gene assignments is listed here.

Reactions
* Phosphatidylcholine => (9Z,12Z,15Z)-Octadecatrienoic acid. Phosphatidylcholine + H2O <=> 1-Acyl-sn-glycero-3-phosphocholine + (9Z,12Z,15Z)-Octadecatrienoic acid (R07859, EC 3.1.1.4). Catalysed by phospholipase A1/A2: A9798_16170.
* Phosphatidylcholine => (9Z,12Z,15Z)-Octadecatrienoic acid. Phosphatidylcholine + H2O <=> 2-Acyl-sn-glycero-3-phosphocholine + (9Z,12Z,15Z)-Octadecatrienoic acid (R07860, EC 3.1.1.32). Catalysed by phospholipase A1/A2: A9798_16170.

The pathway described above: alpha-Linolenic acid metabolism - Edwardsiella hoshinae
KEGG pathway eho00592
Class: Metabolism > Lipid metabolism
